# Tp57577_TGAC_v2_gene1804 targets

Organism: Trifolium pratense
Source: PlantRegMap
Method: promoter motif matches that lie in conserved elements or pass the FunTFBS conservation filter

Targets with a functional binding site (FunTFBS) (25):
Tp57577_TGAC_v2_gene11225, Tp57577_TGAC_v2_gene11305, Tp57577_TGAC_v2_gene1136, Tp57577_TGAC_v2_gene12210, Tp57577_TGAC_v2_gene1245, Tp57577_TGAC_v2_gene19395, Tp57577_TGAC_v2_gene23389, Tp57577_TGAC_v2_gene24455, Tp57577_TGAC_v2_gene24457, Tp57577_TGAC_v2_gene25241, Tp57577_TGAC_v2_gene26155, Tp57577_TGAC_v2_gene26213, Tp57577_TGAC_v2_gene30280, Tp57577_TGAC_v2_gene31021, Tp57577_TGAC_v2_gene31227, Tp57577_TGAC_v2_gene32567, Tp57577_TGAC_v2_gene32757, Tp57577_TGAC_v2_gene36673, Tp57577_TGAC_v2_gene37290, Tp57577_TGAC_v2_gene37718, Tp57577_TGAC_v2_gene38193, Tp57577_TGAC_v2_gene4780, Tp57577_TGAC_v2_gene4935, Tp57577_TGAC_v2_gene8585, Tp57577_TGAC_v2_gene9588

Targets with a motif in a conserved element (114):
Tp57577_TGAC_v2_gene10337, Tp57577_TGAC_v2_gene10622, Tp57577_TGAC_v2_gene11598, Tp57577_TGAC_v2_gene12082, Tp57577_TGAC_v2_gene12380, Tp57577_TGAC_v2_gene12579, Tp57577_TGAC_v2_gene12809, Tp57577_TGAC_v2_gene1372, Tp57577_TGAC_v2_gene14228, Tp57577_TGAC_v2_gene14248, Tp57577_TGAC_v2_gene1453, Tp57577_TGAC_v2_gene14942, Tp57577_TGAC_v2_gene16323, Tp57577_TGAC_v2_gene16357, Tp57577_TGAC_v2_gene16358, Tp57577_TGAC_v2_gene16398, Tp57577_TGAC_v2_gene16410, Tp57577_TGAC_v2_gene16686, Tp57577_TGAC_v2_gene1727, Tp57577_TGAC_v2_gene17508, Tp57577_TGAC_v2_gene17791, Tp57577_TGAC_v2_gene17957, Tp57577_TGAC_v2_gene18271, Tp57577_TGAC_v2_gene18514, Tp57577_TGAC_v2_gene18690,
Tp57577_TGAC_v2_gene18770, Tp57577_TGAC_v2_gene18843, Tp57577_TGAC_v2_gene19230, Tp57577_TGAC_v2_gene19258, Tp57577_TGAC_v2_gene2067, Tp57577_TGAC_v2_gene21256, Tp57577_TGAC_v2_gene21452, Tp57577_TGAC_v2_gene21636, Tp57577_TGAC_v2_gene21664, Tp57577_TGAC_v2_gene23201, Tp57577_TGAC_v2_gene23239, Tp57577_TGAC_v2_gene2337, Tp57577_TGAC_v2_gene23499, Tp57577_TGAC_v2_gene23534, Tp57577_TGAC_v2_gene23571, Tp57577_TGAC_v2_gene23941, Tp57577_TGAC_v2_gene24179, Tp57577_TGAC_v2_gene24214, Tp57577_TGAC_v2_gene25267, Tp57577_TGAC_v2_gene25269, Tp57577_TGAC_v2_gene25338, Tp57577_TGAC_v2_gene25607, Tp57577_TGAC_v2_gene25619, Tp57577_TGAC_v2_gene25693, Tp57577_TGAC_v2_gene25829,
Tp57577_TGAC_v2_gene25901, Tp57577_TGAC_v2_gene25916, Tp57577_TGAC_v2_gene2606, Tp57577_TGAC_v2_gene26239, Tp57577_TGAC_v2_gene26684, Tp57577_TGAC_v2_gene26859, Tp57577_TGAC_v2_gene27275, Tp57577_TGAC_v2_gene27401, Tp57577_TGAC_v2_gene27709, Tp57577_TGAC_v2_gene28107, Tp57577_TGAC_v2_gene28521, Tp57577_TGAC_v2_gene28665, Tp57577_TGAC_v2_gene29064, Tp57577_TGAC_v2_gene29092, Tp57577_TGAC_v2_gene30520, Tp57577_TGAC_v2_gene30709, Tp57577_TGAC_v2_gene30803, Tp57577_TGAC_v2_gene30821, Tp57577_TGAC_v2_gene31639, Tp57577_TGAC_v2_gene3192, Tp57577_TGAC_v2_gene32026, Tp57577_TGAC_v2_gene32197, Tp57577_TGAC_v2_gene33172, Tp57577_TGAC_v2_gene33716, Tp57577_TGAC_v2_gene33904,
Tp57577_TGAC_v2_gene34734, Tp57577_TGAC_v2_gene35013, Tp57577_TGAC_v2_gene35084, Tp57577_TGAC_v2_gene3576, Tp57577_TGAC_v2_gene37256, Tp57577_TGAC_v2_gene37457, Tp57577_TGAC_v2_gene38666, Tp57577_TGAC_v2_gene38832, Tp57577_TGAC_v2_gene38847, Tp57577_TGAC_v2_gene38895, Tp57577_TGAC_v2_gene39142, Tp57577_TGAC_v2_gene4018, Tp57577_TGAC_v2_gene4070, Tp57577_TGAC_v2_gene4116, Tp57577_TGAC_v2_gene4464, Tp57577_TGAC_v2_gene4749, Tp57577_TGAC_v2_gene5477, Tp57577_TGAC_v2_gene5649, Tp57577_TGAC_v2_gene6279, Tp57577_TGAC_v2_gene6299, Tp57577_TGAC_v2_gene6364, Tp57577_TGAC_v2_gene6440, Tp57577_TGAC_v2_gene6490, Tp57577_TGAC_v2_gene711, Tp57577_TGAC_v2_gene7782,
Tp57577_TGAC_v2_gene8023, Tp57577_TGAC_v2_gene8133, Tp57577_TGAC_v2_gene8162, Tp57577_TGAC_v2_gene8285, Tp57577_TGAC_v2_gene8417, Tp57577_TGAC_v2_gene8692, Tp57577_TGAC_v2_gene8732, Tp57577_TGAC_v2_gene8828, Tp57577_TGAC_v2_gene8887, Tp57577_TGAC_v2_gene9089, Tp57577_TGAC_v2_gene9282, Tp57577_TGAC_v2_gene9596, Tp57577_TGAC_v2_gene9620, Tp57577_TGAC_v2_gene9846
